One subsystem of EMBL GEMs Eisenibacter elegans DSM 3317, a genome-scale metabolic model of Eisenibacter elegans DSM 3317: 3 reactions and 2 genes.
The model file names no subsystems; reactions are grouped by the subsystem or pathway that their identifiers have in BiGG, VMH, KEGG or MetaCyc, so a group may be only a fragment of its pathway.

1. L-2,3,4,5-tetrahydrodipicolinate N2-acetyltransferase, EC 2.3.1.89
   Acetyl-CoA + H2O + 2,3,4,5-Tetrahydrodipicolinate → CoA + N-Acetyl-L-2-amino-6-oxopimelate  (cytosol)
   Genes: WP_035727071.1

2. E N-acetyl-L,L-diaminopimelate aminotransferase, EC 2.6.1.-
   L-Glutamate + N-Acetyl-L-2-amino-6-oxopimelate ⇌ 2-Oxoglutarate + N6-Acetyl-LL-2,6-diaminoheptanedioate  (cytosol)
   Genes: WP_026998940.1

3. N-acetyl-L,L-diaminopimelate deacetylase, EC 3.5.1.47
   H2O + N6-Acetyl-LL-2,6-diaminoheptanedioate ⇌ LL-2,6-Diaminoheptanedioate + Acetate  (cytosol)

Genes: WP_026998940.1, WP_035727071.1

Subsystem: Lysine biosynthesis